A KEGG organism pathway
Organism: Epidermidibacterium keratini (Prokaryotes > Bacteria > Actinomycetota > Epidermidibacterium)
Projected from a reference pathway through KEGG orthologs, so not all of it need apply to this organism.

Genes
  EK0264_06365: Ku protein [K10979]
  EK0264_06360: ATP-dependent DNA ligase [K01971; EC 6.5.1.1]

Name of this pathway: Non-homologous end-joining - Epidermidibacterium keratini
KEGG pathway eke03450
Class: Genetic Information Processing > Replication and repair
